MapMan bin: Protein homeostasis > ubiquitin-proteasome system > 26S proteasome > 19S regulatory particle > base subcomplex > regulatory component RPT1
Species: Physcomitrium patens
Database: MapMan bin assignment (MapMan store resource 542)
Identifier: 19.2.5.2.1.1
Parent bin: Protein homeostasis > ubiquitin-proteasome system > 26S proteasome > 19S regulatory particle > base subcomplex

Genes assigned to this bin (2):
- pp3c20_1430v3.1
- pp3c23_18300v3.1
